A KEGG organism pathway
Organism: Thioalkalivibrio sp. K90mix (Prokaryotes > Bacteria > other Gammaproteobacteria > Thioalkalivibrio)
Derived from the reference map by orthology, which does not show that the pathway is active here.

Reactions
2,5-Dichloro-carboxymethylenebut-2-en-4-olide => 2,5-Dichloro-4-oxohex-2-enedioate. 2,5-Dichloro-carboxymethylenebut-2-en-4-olide + H2O <=> 2,5-Dichloro-4-oxohex-2-enedioate (R06835, EC 3.1.1.45). Catalysed by carboxymethylenebutenolidase: TK90_0053.
Chloroacetic acid => Glycolate. Chloroacetic acid + H2O <=> Glycolate + Hydrochloric acid (R05287, EC 3.8.1.2). Catalysed by 2-haloacid dehalogenase: TK90_2236.
cis-2-Chloro-4-carboxymethylenebut-2-en-1,4-olide => 2-Chloromaleylacetate. cis-2-Chloro-4-carboxymethylenebut-2-en-1,4-olide + H2O <=> 2-Chloromaleylacetate (R05511, EC 3.1.1.45). Catalysed by carboxymethylenebutenolidase: TK90_0053.
trans-4-Carboxymethylenebut-2-en-4-olide => 2-Maleylacetate. trans-4-Carboxymethylenebut-2-en-4-olide + H2O <=> 2-Maleylacetate (R06838, EC 3.1.1.45). Catalysed by carboxymethylenebutenolidase: TK90_0053.
cis-4-Carboxymethylenebut-2-en-4-olide => 2-Maleylacetate. cis-4-Carboxymethylenebut-2-en-4-olide + H2O <=> 2-Maleylacetate (R03893, EC 3.1.1.45). Catalysed by carboxymethylenebutenolidase: TK90_0053.
Protoanemonin => cis-Acetylacrylate. Protoanemonin + H2O <=> cis-Acetylacrylate (R05510, EC 3.1.1.45). Catalysed by carboxymethylenebutenolidase: TK90_0053.
2,3,5-Trichlorodienelactone => 2,3,5-Trichloromaleylacetate. 2,3,5-Trichlorodienelactone + H2O <=> 2,3,5-Trichloromaleylacetate (R09136, EC 3.1.1.45). Catalysed by carboxymethylenebutenolidase: TK90_0053.

The pathway described above: Chlorocyclohexane and chlorobenzene degradation - Thioalkalivibrio sp. K90mix
KEGG pathway tkm00361
Class: Metabolism > Xenobiotics biodegradation and metabolism
